FMN biosynthesis in Vigna angularis var. angularis

Class: Cofactor biosynthesis. Proteins placed by automatic annotation (unreviewed entries).

Other members. Genes: Vigan.01G133400 (VIGAN_01133400, A0A0S3QZS5)
